Path2Models BMID000000141967: Glycine, serine and threonine metabolism
Organism: Aedes aegypti
33 reactions and 30 genes.
The model assigns no subsystems; reactions are grouped by the KEGG pathway of their KEGG reaction, so a group may be only a fragment of its pathway. Arrows are two-way because the pipeline did not curate directions.

reaction | equation | compartment | EC | gene rule | PMID
L-serine hydro-lyase (adding homocysteine; L-cystathionine-forming) | H2O + L-cystathionine dizwitterion <-> homocysteine zwitterion + L-serine | intracellular | 4.2.1.22 | AaeL_AAEL008467 or AaeL_AAEL008468 | -
Trimethylaminoacetate:L-homosysteine S-methyltransferase | homocysteine zwitterion + betaine <-> N,N-dimethylglycine zwitterion + L-methionine zwitterion | intracellular | 2.1.1.5 | AaeL_AAEL004728 | -
L-Serine:glyoxylate aminotransferase | L-serine + glyoxylate <-> glycine + 3-hydroxypyruvate | intracellular | 2.6.1.45 | AaeL_AAEL003508 or AaeL_AAEL010480 | -
L-Allothreonine acetaldehyde-lyase | glycine + acetaldehyde <-> L-allothreonine zwitterion | intracellular | 4.1.2.48, 4.1.2.49, 4.1.2.5 | AaeL_AAEL005819 | -
sarcosine:electron-transfer flavoprotein oxidoreductase (demethylating) | H2O + Electron-transferring flavoprotein + sarcosine <-> a reduced electron-transfer flavoprotein + glycine + formaldehyde | intracellular | 1.5.8.3 | AaeL_AAEL010028 or LOC5572760 | -
sarcosine:oxygen oxidoreductase (demethylating) | H2O + sarcosine + dioxygen <-> hydrogen peroxide + glycine + formaldehyde | intracellular | 1.5.3.1 | AaeL_AAEL010028 or LOC5572760 | -
5,10-Methylenetetrahydrofolate:glycine hydroxymethyltransferase | (6R)-5,10-methylenetetrahydrofolate + H2O + glycine <-> L-serine + (6S)-5,6,7,8-tetrahydrofolate | intracellular | 2.1.2.1 | AaeL_AAEL002510 or AaeL_AAEL010276 | -
L-Serine:pyruvate aminotransferase | pyruvate + L-serine <-> L-alanine zwitterion + 3-hydroxypyruvate | intracellular | 2.6.1.51 | AaeL_AAEL003508 or AaeL_AAEL010480 | -
D-Glycerate:NAD+ 2-oxidoreductase | H(+) + NADH(2-) + 3-hydroxypyruvate <-> D-glycerate + NAD(+) | intracellular | 1.1.1.26, 1.1.1.29, 1.1.1.79, 1.1.1.81 | AaeL_AAEL009676 | -
ATP:(R)-glycerate 3-phosphotransferase | H(+) + 3-phospho-D-glycerate + ADP <-> D-glycerate + ATP | intracellular | 2.7.1.31 | AaeL_AAEL001870 | -
D-Glycerate:NADP+ 2-oxidoreductase | H(+) + 3-hydroxypyruvate + NADPH <-> D-glycerate + NADP(+) | intracellular | 1.1.1.79, 1.1.1.81, 1.1.1.92 | AaeL_AAEL009676 | -
p-Cumic alcohol:NADP+ oxidoreductase | H2O + betaine aldehyde + NADP(+) <-> 2 H(+) + betaine + NADPH | intracellular | 1.2.1.8 | AaeL_AAEL011756 | -
p-cumic alcohol:NAD+ oxidoreductase | H2O + betaine aldehyde + NAD(+) <-> 2 H(+) + NADH(2-) + betaine | intracellular | 1.2.1.3, 1.2.1.8 | AaeL_AAEL011756 | -
3-Phospho-D-glycerate:NAD+ 2-oxidoreductase | H(+) + NADH(2-) + 3-phospho-hydroxypyruvate <-> 3-phospho-D-glycerate + NAD(+) | intracellular | 1.1.1.95 | AaeL_AAEL005336 | -
2-Phospho-D-glycerate 2,3-phosphomutase | 3-phospho-D-glycerate <-> 2-phospho-D-glycerate | intracellular | 5.4.2.1, 5.4.2.4 | AaeL_AAEL006070 or AaeL_AAEL007495 | -
L-threonine:NAD+ oxidoreductase | 2 H(+) + NADH(2-) + L-2-amino-3-oxobutanoate <-> L-threonine zwitterion + NAD(+) | intracellular | 1.1.1.103 | AaeL_AAEL003443 | -
dihydrolipoylprotein:NAD+ oxidoreductase | H(+) + NADH(2-) + lipoylprotein <-> dihydrolipoylprotein + NAD(+) | intracellular | 1.8.1.4 | AaeL_AAEL006928 | -
S-aminomethyldihydrolipoylprotein:(6S)-tetrahydrofolate aminomethyltransferase (ammonia-forming) | NH4(+) + dihydrolipoylprotein + (6R)-5,10-methylenetetrahydrofolate <-> (6S)-5,6,7,8-tetrahydrofolate + S(8)-aminomethyldihydrolipoylprotein | intracellular | 2.1.2.10 | AaeL_AAEL010276 or AaeL_AAEL002510 | -
glycine:lipoylprotein oxidoreductase (decarboxylating and acceptor-aminomethylating) | CO(2) + S(8)-aminomethyldihydrolipoylprotein <-> glycine + lipoylprotein | intracellular | 1.4.4.2 | AaeL_AAEL014426 | -
L-threonine acetaldehyde-lyase (glycine-forming) | glycine + acetaldehyde <-> L-threonine zwitterion | intracellular | 4.1.2.48, 4.1.2.5 | AaeL_AAEL005819 | -
L-threonine ammonia-lyase (2-oxobutanoate-forming) | NH4(+) + 2-oxobutanoate <-> L-threonine zwitterion | intracellular | 4.3.1.19 | AaeL_AAEL003564 or AaeL_AAEL003568 | -
glycine:oxygen oxidoreductase (deaminating) | H2O + glycine + dioxygen <-> NH4(+) + hydrogen peroxide + glyoxylate | intracellular | 1.4.3.19, 1.4.3.3 | AaeL_AAEL000213 or AaeL_AAEL000640 or AaeL_AAEL003508 or AaeL_AAEL010480 | -
Glycine:2-oxoglutarate aminotransferase | 2-oxoglutarate + glycine <-> glyoxylate + L-glutamate | intracellular | 2.6.1.4, 2.6.1.44 | AaeL_AAEL000640 or AaeL_AAEL003508 or AaeL_AAEL010480 or AaeL_AAEL000213 | -
3-Phosphoserine:2-oxoglutarate aminotransferase | 2-oxoglutarate + O-phospho-L-serine <-> 3-phospho-hydroxypyruvate + L-glutamate | intracellular | 2.6.1.52 | AaeL_AAEL012578 | -
Glycine:ferricytochrome-c oxidoreductase (deaminating) | H2O + 2 ferricytochrome c + glycine <-> 2 H(+) + NH4(+) + 2 ferrocytochrome c + glyoxylate | intracellular | 1.4.2.1 | AaeL_AAEL000213 or AaeL_AAEL000640 or AaeL_AAEL003508 or AaeL_AAEL010480 | -
L-cystathionine cysteine-lyase (deaminating; 2-oxobutanoate-forming) | H2O + L-cystathionine dizwitterion <-> NH4(+) + 2-oxobutanoate + L-cysteine zwitterion | intracellular | 4.4.1.1 | AaeL_AAEL004059 | -
L-serine hydro-lyase (adding hydrogen sulfide, L-cysteine-forming) | H2O + L-cysteine zwitterion <-> H(+) + L-serine + hydrogen sulfide | intracellular | 4.2.1.22, 4.4.1.1 | AaeL_AAEL008467 or AaeL_AAEL008468 | -
O-phospho-L-serine phosphohydrolase | H2O + O-phospho-L-serine <-> L-serine + phosphate | intracellular | 3.1.3.2, 3.1.3.26, 3.1.3.3, 3.1.3.8 | AaeL_AAEL001100 | -
L-serine ammonia-lyase | NH4(+) + pyruvate <-> L-serine | intracellular | 4.2.1.13, 4.3.1.15, 4.3.1.17, 4.3.1.19 | AaeL_AAEL003564 or AaeL_AAEL003568 | -
aminoacetone:oxygen oxidoreductase(deaminating) | NH4(+) + hydrogen peroxide + methylglyoxal <-> ammonioacetone + H2O + dioxygen | intracellular | 1.4.3.21, 1.4.3.4 | AaeL_AAEL000542 | -
Acetyl-CoA:glycine C-acetyltransferase | H(+) + CoA + L-2-amino-3-oxobutanoate <-> acetyl-CoA(4-) + glycine | intracellular | 2.3.1.29, 2.3.1.37 | AaeL_AAEL012318 | -
succinyl-CoA:glycine C-succinyltransferase (decarboxylating) | H(+) + glycine + succinyl-CoA(5-) <-> CoA + CO(2) + 5-aminolevulinate | intracellular | 2.3.1.37 | AaeL_AAEL007787 | -
S-Adenosyl-L-methionine:glycine N-methyltransferase | H(+) + S-adenosyl-L-homocysteine + sarcosine <-> S-adenosyl-L-methionine + glycine | intracellular | 2.1.1.156, 2.1.1.162, 2.1.1.20 | AaeL_AAEL012764 | -

Genes: AaeL_AAEL006070, AaeL_AAEL007495, AaeL_AAEL011756, AaeL_AAEL001870, AaeL_AAEL003508, AaeL_AAEL010480, AaeL_AAEL005336, AaeL_AAEL008467, AaeL_AAEL008468, AaeL_AAEL004059, AaeL_AAEL005819, AaeL_AAEL012578, AaeL_AAEL010028, LOC5572760, AaeL_AAEL001100, AaeL_AAEL002510, AaeL_AAEL010276, AaeL_AAEL003564, AaeL_AAEL003568, AaeL_AAEL000213, AaeL_AAEL000640, AaeL_AAEL003443, AaeL_AAEL012318, AaeL_AAEL014426, AaeL_AAEL007787, AaeL_AAEL000542, AaeL_AAEL009676, AaeL_AAEL006928, AaeL_AAEL012764, AaeL_AAEL004728